MapMan bin: Protein biosynthesis > organelle machinery > mitochondrial ribosome > large ribosomal subunit proteome > component mtRPL7/L12
Species: Avicennia marina
Database: MapMan bin assignment (PLAZA 5.0)
Identifier: 17.7.1.1.8
Parent bin: Protein biosynthesis > organelle machinery > mitochondrial ribosome > large ribosomal subunit proteome

Genes assigned to this bin (3):
- MSTRG.17770
- MSTRG.23261
- MSTRG.7600
